Pathway: Cysteine and methionine metabolism - Aciduliprofundum boonei
KEGG pathway abi00270
Organism: Aciduliprofundum boonei (Prokaryotes > Archaea > Thermoplasmatota > Aciduliprofundum)
Projected from a reference pathway through KEGG orthologs, so not all of it need apply to this organism.
Class: Metabolism > Amino acid metabolism

[Methionine degradation (module M00035, partly present)]
(1) L-Methionine => S-Adenosyl-L-methionine. Orthophosphate + Diphosphate + S-Adenosyl-L-methionine <=> ATP + L-Methionine + H2O (R00177, EC 2.5.1.6). Catalysed by S-adenosylmethionine synthetase: Aboo_1293.
(2) S-Adenosyl-L-methionine => S-Adenosyl-L-homocysteine. Reaction R04858. No gene is listed for this step.
(3) S-Adenosyl-L-homocysteine => L-Homocysteine. S-Adenosyl-L-homocysteine + H2O <=> Adenosine + L-Homocysteine (R00192, EC 3.13.2.1). Catalysed by adenosylhomocysteinase: Aboo_1547.
(4) L-Serine + L-Homocysteine => L-Cystathionine. Reaction R01290. No gene is listed for this step.

[Further reactions]
- S-Adenosyl-L-methionine => S-Adenosylmethioninamine. S-Adenosyl-L-methionine + H+ <=> S-Adenosylmethioninamine + CO2 (R00178, EC 4.1.1.50). Catalysed by S-adenosylmethionine decarboxylase: Aboo_0498.
- S-Adenosylmethioninamine => 5'-Methylthioadenosine. S-Adenosylmethioninamine + Putrescine <=> 5'-Methylthioadenosine + Spermidine (R01920, EC 2.5.1.16). Catalysed by spermidine synthase: Aboo_0309.
- 5'-Methylthioadenosine => S-Methyl-5-thio-D-ribose 1-phosphate. 5'-Methylthioadenosine + Orthophosphate <=> Adenine + S-Methyl-5-thio-D-ribose 1-phosphate (R01402, EC 2.4.2.28). Catalysed by 5'-methylthioadenosine phosphorylase: Aboo_0704.
- S-Methyl-5-thio-D-ribose 1-phosphate <=> S-Methyl-5-thio-D-ribulose 1-phosphate (R04420, EC 5.3.1.23). Catalysed by methylthioribose-1-phosphate isomerase: Aboo_1543.
- O-Acetyl-L-serine + Hydrogen sulfide => L-Cysteine. O-Acetyl-L-serine + Hydrogen sulfide <=> L-Cysteine + Acetate (R00897, EC 2.5.1.47). Catalysed by cysteine synthase: Aboo_1260.
- 5'-Methylthioadenosine => 5'-S-Methyl-5'-thioinosine. 5'-Methylthioadenosine + H2O <=> 5'-S-Methyl-5'-thioinosine + Ammonia (R09660, EC 3.5.4.31). Catalysed by 5-methylthioadenosine/S-adenosylhomocysteine deaminase: Aboo_0809.
- 5'-S-Methyl-5'-thioinosine => S-Methyl-5-thio-D-ribose 1-phosphate. 5'-S-Methyl-5'-thioinosine + Orthophosphate <=> Hypoxanthine + S-Methyl-5-thio-D-ribose 1-phosphate (R09668, EC 2.4.2.44). Catalysed by 5'-methylthioinosine phosphorylase: Aboo_0780.
- S-Inosyl-L-homocysteine => S-Adenosyl-L-homocysteine. S-Adenosyl-L-homocysteine + H2O <=> S-Inosyl-L-homocysteine + Ammonia (R00193, EC 3.5.4.28). Catalysed by 5-methylthioadenosine/S-adenosylhomocysteine deaminase: Aboo_0809.
- 3-Sulfino-L-alanine <=> L-Alanine + Sulfur dioxide (R00863, EC 4.1.1.12). Catalysed by aspartate 4-decarboxylase: Aboo_0621.
- 3-Sulfino-L-alanine => 3-Sulfinylpyruvate. 3-Sulfino-L-alanine + 2-Oxoglutarate <=> 3-Sulfinylpyruvate + L-Glutamate (R02619, EC 2.6.1.1). Catalysed by aspartate aminotransferase: Aboo_0426, Aboo_0585.
- L-Cysteine <=> Mercaptopyruvate. L-Cysteine + 2-Oxoglutarate <=> Mercaptopyruvate + Glutamate (R00896, EC 2.6.1.1). Catalysed by aspartate aminotransferase: Aboo_0426, Aboo_0585.
- L-Cysteate <=> 3-Sulfopyruvate. L-Cysteate + 2-Oxoglutarate <=> 3-Sulfopyruvate + L-Glutamate (R02433, EC 2.6.1.1). Catalysed by aspartate aminotransferase: Aboo_0426, Aboo_0585.
- L-Serine => Dehydroalanine. L-Serine <=> Dehydroalanine + H2O (R00590, EC 4.3.1.17). Catalysed by L-serine dehydratase: Aboo_0198, Aboo_0199.
- 3-Phosphonooxypyruvate <=> 3-Phospho-D-glycerate. 3-Phospho-D-glycerate + NAD+ <=> 3-Phosphonooxypyruvate + NADH + H+ (R01513, EC 1.1.1.95). Catalysed by D-3-phosphoglycerate dehydrogenase / 2-oxoglutarate reductase: Aboo_1421.
- O-Phospho-L-serine => L-Cysteine. O-Phospho-L-serine + Hydrogen sulfide <=> L-Cysteine + Orthophosphate (R07274, EC 2.5.1.47). Catalysed by cysteine synthase: Aboo_1260.
